D-alanine biosynthesis in Sulfitobacter sabulilitoris

Class: Amino-acid biosynthesis. Proteins placed by automatic annotation (unreviewed entries).

Sub-pathway: D-alanine from L-alanine
Step 1 of 1: alanine racemase (EC 5.1.1.1). Genes: alr (FDT80_04805, A0A5S3PKP9)
  L-alanine = D-alanine [RHEA:20249]
